Pyridoxal 5'-phosphate salvage in Streptomyces lincolnensis

Class: Cofactor metabolism. Proteins placed by automatic annotation (unreviewed entries).

Sub-pathway: pyridoxal 5'-phosphate from pyridoxine 5'-phosphate
Step 1 of 1: pyridoxal 5'-phosphate synthase (EC 1.4.3.5). Genes: pdxH (SLINC_3776, A0A1B1MBK6)
  pyridoxine 5'-phosphate + O2 = pyridoxal 5'-phosphate + H2O2 [RHEA:15149]
  pyridoxamine 5'-phosphate + O2 + H2O = pyridoxal 5'-phosphate + H2O2 + NH4(+) [RHEA:15817]
